# Glycolysis / Gluconeogenesis - Roseomonas marmotae
KEGG pathway rmt00010
Organism: Roseomonas marmotae (Prokaryotes > Bacteria > Alphaproteobacteria > Roseomonas)
Projected from a reference pathway through KEGG orthologs, so not all of it need apply to this organism.
Only part of this genome's gene assignments is listed here.
Class: Metabolism > Carbohydrate metabolism

Glycolysis (Embden-Meyerhof pathway), glucose => pyruvate (module M00001, complete in this genome)
1. alpha-D-Glucose => alpha-D-Glucose 6-phosphate. ATP + alpha-D-Glucose <=> ADP + alpha-D-Glucose 6-phosphate (R01786, EC 2.7.1.2). Catalysed by glucokinase: glk (IAI58_20480).
2. alpha-D-Glucose 6-phosphate <=> D-Fructose 6-phosphate (R13199, EC 5.3.1.9). Catalysed by glucose-6-phosphate isomerase: pgi (IAI58_06315).
3. D-Fructose 6-phosphate => D-Fructose 1,6-bisphosphate. ATP + D-Fructose 6-phosphate <=> ADP + D-Fructose 1,6-bisphosphate (R00756, EC 2.7.1.11). Catalysed by 6-phosphofructokinase 2: IAI58_02055, IAI58_20485.
4. D-Fructose 1,6-bisphosphate <=> Glycerone phosphate + D-Glyceraldehyde 3-phosphate (R01068, EC 4.1.2.13). Catalysed by fructose-bisphosphate aldolase, class II: fbaA (IAI58_21605); fructose-bisphosphate aldolase, class I: IAI58_12070.
5. Glycerone phosphate <=> D-Glyceraldehyde 3-phosphate. D-Glyceraldehyde 3-phosphate <=> Glycerone phosphate (R01015, EC 5.3.1.1). Catalysed by triosephosphate isomerase (TIM): IAI58_10445.
6. D-Glyceraldehyde 3-phosphate <=> 3-Phospho-D-glyceroyl phosphate. D-Glyceraldehyde 3-phosphate + Orthophosphate + NAD+ <=> 3-Phospho-D-glyceroyl phosphate + NADH + H+ (R01061, EC 1.2.1.12). Catalysed by glyceraldehyde 3-phosphate dehydrogenase (phosphorylating): gap (IAI58_11820).
7. 3-Phospho-D-glyceroyl phosphate <=> 3-Phospho-D-glycerate. ATP + 3-Phospho-D-glycerate <=> ADP + 3-Phospho-D-glyceroyl phosphate (R01512, EC 2.7.2.3). Catalysed by phosphoglycerate kinase: IAI58_11825.
8. 3-Phospho-D-glycerate <=> 2-Phospho-D-glycerate. 2-Phospho-D-glycerate <=> 3-Phospho-D-glycerate (R01518, EC 5.4.2.11, 5.4.2.12). Catalysed by 2,3-bisphosphoglycerate-independent phosphoglycerate mutase: IAI58_14840; 2,3-bisphosphoglycerate-dependent phosphoglycerate mutase: IAI58_14465.
9. 2-Phospho-D-glycerate <=> Phosphoenolpyruvate. 2-Phospho-D-glycerate <=> Phosphoenolpyruvate + H2O (R00658, EC 4.2.1.11). Catalysed by enolase 1/2/3: eno (IAI58_09975).
10. Phosphoenolpyruvate => Pyruvate. ATP + Pyruvate <=> ADP + Phosphoenolpyruvate (R00200, EC 2.7.1.40). Catalysed by pyruvate kinase: pyk (IAI58_09190).

Gluconeogenesis, oxaloacetate => fructose-6P (module M00003, complete in this genome)
1. Oxaloacetate => Phosphoenolpyruvate. ATP + Oxaloacetate <=> ADP + Phosphoenolpyruvate + CO2 (R00341, EC 4.1.1.49). Catalysed by phosphoenolpyruvate carboxykinase (ATP): IAI58_01585.
2. Phosphoenolpyruvate <=> 2-Phospho-D-glycerate. Reaction R00658 (eno), as in step 9 of module M00001.
3. 2-Phospho-D-glycerate <=> 3-Phospho-D-glycerate. Reaction R01518 (IAI58_14840, IAI58_14465), as in step 8 of module M00001.
4. 3-Phospho-D-glycerate <=> 3-Phospho-D-glyceroyl phosphate. Reaction R01512 (IAI58_11825), as in step 7 of module M00001.
5. 3-Phospho-D-glyceroyl phosphate <=> D-Glyceraldehyde 3-phosphate. Reaction R01061 (gap), as in step 6 of module M00001.
6. D-Glyceraldehyde 3-phosphate <=> Glycerone phosphate. Reaction R01015 (IAI58_10445), as in step 5 of module M00001.
7. Glycerone phosphate + D-Glyceraldehyde 3-phosphate <=> D-Fructose 1,6-bisphosphate. Reaction R01068 (fbaA, IAI58_12070), as in step 4 of module M00001.
8. D-Fructose 1,6-bisphosphate => D-Fructose 6-phosphate. D-Fructose 1,6-bisphosphate + H2O <=> D-Fructose 6-phosphate + Orthophosphate (R00762, EC 3.1.3.11). Catalysed by fructose-1,6-bisphosphatase II / sedoheptulose-1,7-bisphosphatase: glpX (IAI58_13065).

Pyruvate oxidation, pyruvate => acetyl-CoA (module M00307, complete in this genome)
1. Pyruvate + Thiamin diphosphate => 2-(alpha-Hydroxyethyl)thiamine diphosphate. Pyruvate + Thiamin diphosphate <=> 2-(alpha-Hydroxyethyl)thiamine diphosphate + CO2 (R00014, EC 1.2.4.1). Catalysed by pyruvate dehydrogenase E1 component subunit alpha: pdhA (IAI58_10495); pyruvate dehydrogenase E1 component subunit beta: IAI58_10490; pyruvate dehydrogenase E1 component: IAI58_05760.
2. 2-(alpha-Hydroxyethyl)thiamine diphosphate + Enzyme N6-(lipoyl)lysine <=> [Dihydrolipoyllysine-residue acetyltransferase] S-acetyldihydrolipoyllysine + Thiamin diphosphate (R03270, EC 1.2.4.1). Catalysed by pyruvate dehydrogenase E1 component subunit alpha: pdhA; pyruvate dehydrogenase E1 component subunit beta: IAI58_10490; pyruvate dehydrogenase E1 component: IAI58_05760.
3. [Dihydrolipoyllysine-residue acetyltransferase] S-acetyldihydrolipoyllysine <=> Acetyl-CoA + Enzyme N6-(dihydrolipoyl)lysine. Acetyl-CoA + Enzyme N6-(dihydrolipoyl)lysine <=> CoA + [Dihydrolipoyllysine-residue acetyltransferase] S-acetyldihydrolipoyllysine (R02569, EC 2.3.1.12). Catalysed by pyruvate dehydrogenase E2 component (dihydrolipoyllysine-residue acetyltransferase): IAI58_10485.
- Alternative to steps 1-3: Pyruvate => Acetyl-CoA. Pyruvate + CoA + NAD+ <=> Acetyl-CoA + CO2 + NADH + H+ (R00209, EC 1.2.1.104). Catalysed by pyruvate dehydrogenase E1 component subunit alpha: pdhA; pyruvate dehydrogenase E1 component subunit beta: IAI58_10490; pyruvate dehydrogenase E1 component: IAI58_05760; dihydrolipoyl dehydrogenase: IAI58_05680, lpdA (IAI58_10475); pyruvate dehydrogenase E2 component (dihydrolipoyllysine-residue acetyltransferase): IAI58_10485.
4. Enzyme N6-(dihydrolipoyl)lysine <=> Enzyme N6-(lipoyl)lysine. Enzyme N6-(dihydrolipoyl)lysine + NAD+ <=> Enzyme N6-(lipoyl)lysine + NADH + H+ (R07618, EC 1.8.1.4). Catalysed by dihydrolipoyl dehydrogenase: IAI58_05680, lpdA.

Further reactions
- alpha-D-Glucose <=> beta-D-Glucose (R01602, EC 5.1.3.3). Catalysed by aldose 1-epimerase: IAI58_15425.
- beta-D-Glucose => beta-D-Glucose 6-phosphate. ATP + beta-D-Glucose <=> ADP + beta-D-Glucose 6-phosphate (R01600, EC 2.7.1.2). Catalysed by glucokinase: glk.
- alpha-D-Glucose 6-phosphate <=> beta-D-Glucose 6-phosphate (R02739, EC 5.3.1.9). Catalysed by glucose-6-phosphate isomerase: pgi.
- alpha-D-Glucose 6-phosphate <=> beta-D-Fructose 6-phosphate (R02740, EC 5.3.1.9). Catalysed by glucose-6-phosphate isomerase: pgi.
- Pyruvate <=> Phosphoenolpyruvate. ATP + Pyruvate + H2O <=> AMP + Phosphoenolpyruvate + Orthophosphate (R00199, EC 2.7.9.2). Catalysed by pyruvate, water dikinase: ppsA (IAI58_21005).
- Pyruvate <=> Phosphoenolpyruvate. ATP + Pyruvate + Orthophosphate <=> AMP + Phosphoenolpyruvate + Diphosphate (R00206, EC 2.7.9.1). Catalysed by pyruvate, orthophosphate dikinase: IAI58_06730.
- Acetate => Acetyl-CoA. ATP + Acetate + CoA <=> AMP + Diphosphate + Acetyl-CoA (R00235, EC 6.2.1.1). Catalysed by acetyl-CoA synthetase: acs (IAI58_02420).
- Acetaldehyde <=> Acetate. Acetaldehyde + NAD+ + H2O <=> Acetate + NADH + H+ (R00710, EC 1.2.1.3). Catalysed by aldehyde dehydrogenase (NAD+): IAI58_10050.
- (S)-Lactate <=> Pyruvate. (S)-Lactate + NAD+ <=> Pyruvate + NADH + H+ (R00703, EC 1.1.1.27). Catalysed by L-lactate dehydrogenase: IAI58_20475.
- Ethanol <=> Acetaldehyde. Ethanol + NAD+ <=> Acetaldehyde + NADH + H+ (R00754, EC 1.1.1.1). Catalysed by S-(hydroxymethyl)glutathione dehydrogenase / alcohol dehydrogenase: IAI58_19625; alcohol dehydrogenase, propanol-preferring: IAI58_02655.

Modules complete in this genome
- Glycolysis, core module involving three-carbon compounds (M00002)
- Gluconeogenesis, oxaloacetate => fructose-6P (M00003)
- Glycolysis (Embden-Meyerhof pathway), glucose => pyruvate (M00001)
- Pyruvate oxidation, pyruvate => acetyl-CoA (M00307)
